Aromatic Compounds Degradation, B Ketoadipate pathway in Sulfitobacter guttiformis KCTC 32187
Subsystem of EMBL GEMs Sulfitobacter guttiformis KCTC 32187, a genome-scale metabolic model of Sulfitobacter guttiformis KCTC 32187. It holds 6 reactions and 6 genes.
The model file names no subsystems; reactions are grouped by the subsystem or pathway that their identifiers have in BiGG, VMH, KEGG or MetaCyc, so a group may be only a fragment of its pathway.

1. 4 hydroxybenzoate NADPHoxygen oxidoreductase  3 hydroxylating (4HBHYOX), EC 1.14.13.33
   4-Hydroxybenzoate + H+ + Nicotinamide adenine dinucleotide phosphate - reduced + O2 -> H2O + Nicotinamide adenine dinucleotide phosphate + 3,4-Dihydroxybenzoate  (cytosol)
   Genes: WP_025061795.1

2. Protocatechuate 3 4 dioxygenase (PCADYOX), EC 1.13.11.3
   O2 + 3,4-Dihydroxybenzoate -> 2 H+ + Cis,cis-Butadiene-1,2,4-tricarboxylate  (cytosol)
   Genes: WP_025061793.1 and WP_025061794.1

3. MUCCY kt (MUCCY_kt), EC 5.5.1.2
   H+ + Cis,cis-Butadiene-1,2,4-tricarboxylate -> 4-Carboxymuconolactone  (cytosol)
   Genes: WP_025063206.1

4. 4CMLCL kt (4CMLCL_kt), EC 4.1.1.44
   H+ + 4-Carboxymuconolactone -> CO2 + 5-Oxo-4,5-dihydrofuran-2-acetate  (cytosol)
   Genes: WP_025063205.1

5. 3-oxoadipate enol-lactone hydrolase (OXOAEL), EC 3.1.1.24
   H2O + 5-Oxo-4,5-dihydrofuran-2-acetate -> H+ + 3-Oxoadipate  (cytosol)
   Genes: WP_025063204.1

6. 3-oxoadipate CoA-transferase (3OADPCOAT), EC 2.8.3.6
   Succinyl-CoA + 3-Oxoadipate -> 3-Oxoadipyl-CoA + Succinate  (cytosol)

Genes: WP_025063205.1, WP_025061795.1, WP_025063206.1, WP_025063204.1, WP_025061793.1, WP_025061794.1